Dimethylallyl diphosphate biosynthesis in Coniella lustricola

Class: Isoprenoid biosynthesis. Proteins placed by automatic annotation (unreviewed entries).

Sub-pathway: dimethylallyl diphosphate from isopentenyl diphosphate
Step 1 of 1: isopentenyl-diphosphate Delta-isomerase (EC 5.3.3.2). Genes: BD289DRAFT_359997 (A0A2T3AL24)
  isopentenyl diphosphate = dimethylallyl diphosphate [RHEA:23284]
